Organism: Triticum turgidum
Source: MapMan bin assignment (PLAZA 5.0)

Genes assigned to this bin (11):
TRITD1Bv1G082260, TRITD3Av1G198160, TRITD3Bv1G181640, TRITD4Av1G007580, TRITD4Av1G038230, TRITD4Av1G193710, TRITD4Bv1G012700, TRITD4Bv1G132390, TRITD4Bv1G166710, TRITD5Av1G220730, TRITD5Bv1G218520

MapMan bin: Cytoskeleton organisation > microfilament network > myosin microfilament-based motor protein activities > myosin receptor (MyoB)
Identifier: 20.2.4.3
Parent bin: Cytoskeleton organisation > microfilament network > myosin microfilament-based motor protein activities
